Organism: Brucella pseudogrignonensis. Proteins placed by automatic annotation (unreviewed entries).

Sub-pathway: D-ribose 5-phosphate from beta-D-ribopyranose
Step 2 of 2: ribokinase (EC 2.7.1.15). Genes: rbsK (CEV34_4641, A0A256G585)
  D-ribose + ATP = D-ribose 5-phosphate + ADP + H(+) [RHEA:13697]

Not placed at a step:
Member: deoxyribokinase (EC 2.7.1.229). Genes: deoK (CEV34_2724, A0A256GGR0)
  2-deoxy-D-ribose + ATP = 2-deoxy-D-ribose 5-phosphate + ADP + H(+) [RHEA:30871]

Pathway: D-ribose degradation (carbohydrate metabolism) in Brucella pseudogrignonensis.
